Path2Models BMID000000140760: Pantothenate and CoA biosynthesis
Organism: Methanosaeta thermophila (strain DSM 6194 / PT)
13 reactions and 18 genes.
The model assigns no subsystems; reactions are grouped by the KEGG pathway of their KEGG reaction, so a group may be only a fragment of its pathway. Arrows are two-way because the pipeline did not curate directions.

reaction | equation | compartment | EC | gene rule | PMID
pyruvate:pyruvate acetaldehydetransferase (decarboxylating) | H(+) + 2 pyruvate <=> CO(2) + 2-acetyllactate | intracellular | 2.2.1.6, 4.1.3.18 | MTHE_RS00575 [Mthe_0110] or ilvN [Mthe_0111] or MetaCyc_GHKI_116_MONOMER or MetaCyc_GHKI_115_MONOMER | -
2,3-Dihydroxy-3-methylbutanoate:NADP+ oxidoreductase (isomerizing) | H(+) + 2-acetyllactate + NADPH <=> NADP(+) + 2,3-dihydroxy-3-methylbutanoate | intracellular | 1.1.1.86 | ilvC [Mthe_0112] or MetaCyc_GHKI_117_MONOMER | -
2,3-Dihydroxy-3-methylbutanoate hydro-lyase | 2,3-dihydroxy-3-methylbutanoate <=> H2O + 3-methyl-2-oxobutanoate | intracellular | 4.2.1.9 | ilvD [Mthe_0673] or MetaCyc_GHKI_691_MONOMER | -
L-Valine:2-oxoglutarate aminotransferase | 3-methyl-2-oxobutanoate + L-glutamate <=> L-valine zwitterion + 2-oxoglutarate | intracellular | 2.6.1.42, 2.6.1.6 | ilvE [Mthe_1306] or MetaCyc_GHKI_1345_MONOMER | -
N-[(R)-4'-Phosphopantothenoyl]-L-cysteine carboxy-lyase | H(+) + N-[(R)-4-phosphonatopantothenoyl]-L-cysteinate <=> CO(2) + D-pantetheine 4'-phosphate | intracellular | 4.1.1.36 | coaBC [Mthe_1432] or MetaCyc_GHKI_1475_MONOMER | -
ATP:pantetheine-4'-phosphate adenylyltransferase | H(+) + ATP + D-pantetheine 4'-phosphate <=> diphosphate(3-) + 3'-dephospho-CoA(2-) | intracellular | 2.7.7.3 | MTHE_RS04070 [Mthe_0790] or MetaCyc_GHKI_811_MONOMER | -
Dephospho-CoA nucleotidohydrolase | H2O + 3'-dephospho-CoA(2-) <=> 2 H(+) + AMP + D-pantetheine 4'-phosphate | intracellular | 3.6.1.9 | MTHE_RS04070 [Mthe_0790] | -
ATP:dephospho-CoA 3'-phosphotransferase | H(+) + CoA + ADP <=> ATP + 3'-dephospho-CoA(2-) | intracellular | 2.7.1.24 | - | -
(R)-4'-Phosphopantothenate:L-cysteine ligase | H(+) + diphosphate(3-) + AMP + N-[(R)-4-phosphonatopantothenoyl]-L-cysteinate <=> ATP + (R)-4'-phosphopantothenate + L-cysteine zwitterion | intracellular | 6.3.2.5 | coaBC [Mthe_1432] | -
(R)-4'-Phosphopantothenate:L-cysteine ligase | (R)-4'-phosphopantothenate + L-cysteine zwitterion + CTP(3-) <=> H(+) + diphosphate(3-) + CMP + N-[(R)-4-phosphonatopantothenoyl]-L-cysteinate | intracellular | 6.3.2.5 | coaBC [Mthe_1432] or MetaCyc_GHKI_1475_MONOMER | -
(R)-4-phosphopantoate:beta-alanine ligase (AMP-forming) | H(+) + diphosphate(3-) + AMP + (R)-4'-phosphopantothenate <=> beta-alanine zwitterion + (R)-4-phosphonatopantoate + ATP | intracellular | 6.3.2.36 | MTHE_RS07485 [Mthe_1434] | -
ATP:(R)-pantoate 4-phosphotransferase | H(+) + (R)-4-phosphonatopantoate + ADP <=> ATP + (R)-pantoate | intracellular | 2.7.1.169 | MTHE_RS07480 [Mthe_1433] | -
5,6-Dihydrouracil amidohydrolase | H2O + 5,6-dihydrouracil <=> H(+) + N-carbamoyl-beta-alaninate | intracellular | 3.5.2.2 | MetaCyc_GHKI_179_MONOMER or MetaCyc_GHKI_1445_MONOMER | -

Genes: ilvE, MetaCyc_GHKI_1345_MONOMER, ilvD, MetaCyc_GHKI_691_MONOMER, MTHE_RS00575, ilvN, MetaCyc_GHKI_116_MONOMER, MetaCyc_GHKI_115_MONOMER, coaBC, MetaCyc_GHKI_1475_MONOMER, ilvC, MetaCyc_GHKI_117_MONOMER, MTHE_RS04070, MetaCyc_GHKI_811_MONOMER, MTHE_RS07485, MTHE_RS07480, MetaCyc_GHKI_179_MONOMER, MetaCyc_GHKI_1445_MONOMER